Organism: Eulacestoma nigropectus. Proteins placed by automatic annotation (unreviewed entries).

Member: deoxyhypusine monooxygenase (EC 1.14.99.29). Genes: Dohh (EULNIG_R15108, A0A7K8D6T7)
  [eIF5A protein]-deoxyhypusine + AH2 + O2 = [eIF5A protein]-hypusine + A + H2O [RHEA:14101]

Pathway: eIF5A hypusination (protein modification) in Eulacestoma nigropectus.
